A KEGG organism pathway
Organism: Variovorax xiamenensis (Prokaryotes > Bacteria > Betaproteobacteria > Variovorax)
The steps and any description are KEGG's general ones. This genome's genes are matched to them by orthology.
Only part of this genome's gene assignments is listed here.

## Reaction sequence 1 (genes listed for only part of it)
(1) UDP => dUDP. Reaction R02018.
(2) dUDP <=> dUTP. ATP + dUDP <=> ADP + dUTP (R02331, EC 2.7.4.6). Catalysed by nucleoside-diphosphate kinase: ndk (SFB74_13880).
(3) dUTP => dUMP. dUTP + H2O <=> dUMP + Diphosphate (R02100, EC 3.6.1.23). Catalysed by dUTP diphosphatase: dut (SFB74_21050).
(4) dUMP => dTMP. Reaction R02101 or R06613.
(5) dTMP => dTDP. ATP + dTMP <=> ADP + dTDP (R02094, EC 2.7.4.9). Catalysed by dTMP kinase: tmk (SFB74_16705).
(6) dTDP <=> dTTP. ATP + dTDP <=> ADP + dTTP (R02093, EC 2.7.4.6). Catalysed by nucleoside-diphosphate kinase: ndk.

## Reaction sequence 2 (genes listed for only part of it)
(1) Uracil => (Z)-3-Ureidoacrylate peracid. Uracil + Reduced FMN + Oxygen <=> (Z)-3-Ureidoacrylate peracid + FMN (R09936, EC 1.14.99.46). Catalysed by pyrimidine oxygenase: rutA (SFB74_30135); flavin reductase: rutF (SFB74_30160).
(2) (Z)-3-Ureidoacrylate peracid => (Z)-3-Peroxyaminoacrylate. (Z)-3-Ureidoacrylate peracid + H2O <=> (Z)-3-Peroxyaminoacrylate + Carbamate (R09947, EC 3.5.1.110). Catalysed by ureidoacrylate peracid hydrolase: rutB (SFB74_30140).
(3) (Z)-3-Peroxyaminoacrylate => Aminoacrylate. Reaction R09982.
(4) Aminoacrylate => 3-Oxopropanoate. Aminoacrylate + H2O <=> 3-Oxopropanoate + Ammonia (R09983, EC 3.5.1.-). Catalysed by aminoacrylate hydrolase: rutD (SFB74_30150).
(5) 3-Oxopropanoate => 3-Hydroxypropanoate. 3-Hydroxypropanoate + NADP+ <=> 3-Oxopropanoate + NADPH + H+ (R09289, EC 1.1.1.-). Catalysed by 3-hydroxypropanoate dehydrogenase: SFB74_15325, SFB74_30155.

## Reaction sequence 3 (genes listed for only part of it)
(1) UMP <=> UDP. ATP + UMP <=> ADP + UDP (R00158, EC 2.7.4.22). Catalysed by uridylate kinase: pyrH (SFB74_17800).
(2) UDP <=> UTP. ATP + UDP <=> ADP + UTP (R00156, EC 2.7.4.6). Catalysed by nucleoside-diphosphate kinase: ndk.
(3) UTP => CTP. Reaction R00571 or R00573.
(4) CTP <=> CDP. ATP + CDP <=> ADP + CTP (R00570, EC 2.7.4.6). Catalysed by nucleoside-diphosphate kinase: ndk.

## Further reactions
* 5,6-Dihydrouracil <=> 3-Ureidopropionate. 5,6-Dihydrouracil + H2O <=> 3-Ureidopropionate (R02269, EC 3.5.2.2). Catalysed by dihydropyrimidinase: hydA (SFB74_00050).
* (R)-5,6-Dihydrothymine <=> (R)-3-Ureidoisobutyrate. (R)-5,6-Dihydrothymine + H2O <=> (R)-3-Ureidoisobutyrate (R03055, EC 3.5.2.2). Catalysed by dihydropyrimidinase: hydA.
* L-Glutamine => Carbamoyl phosphate. 2 ATP + L-Glutamine + HCO3- + H2O <=> 2 ADP + Orthophosphate + L-Glutamate + Carbamoyl phosphate (R00575, EC 6.3.5.5). Catalysed by carbamoyl-phosphate synthase large subunit: carB (SFB74_17725); carbamoyl-phosphate synthase small subunit: carA (SFB74_17730).
* N-Carbamoyl-L-aspartate <=> (S)-Dihydroorotate. (S)-Dihydroorotate + H2O <=> N-Carbamoyl-L-aspartate (R01993, EC 3.5.2.3). Catalysed by dihydroorotase: SFB74_28580.
* Orotate + 5-Phospho-alpha-D-ribose 1-diphosphate <=> Orotidine 5'-phosphate. Orotidine 5'-phosphate + Diphosphate <=> Orotate + 5-Phospho-alpha-D-ribose 1-diphosphate (R01870, EC 2.4.2.10). Catalysed by orotate phosphoribosyltransferase: pyrE (SFB74_02035).
* Orotidine 5'-phosphate => UMP. Orotidine 5'-phosphate <=> UMP + CO2 (R00965, EC 4.1.1.23). Catalysed by orotidine-5'-phosphate decarboxylase: pyrF (SFB74_27160), pyrF (SFB74_31805).
* Uracil => UMP. UMP + Diphosphate <=> Uracil + 5-Phospho-alpha-D-ribose 1-diphosphate (R00966, EC 2.4.2.9). Catalysed by uracil phosphoribosyltransferase: upp (SFB74_17470); pyrimidine operon attenuation protein / uracil phosphoribosyltransferase: pyrR (SFB74_28590).
* UMP => Uridine. UMP + H2O <=> Uridine + Orthophosphate (R00963, EC 3.1.3.5). Catalysed by 5'-nucleotidase: SFB74_06210; 5'/3'-nucleotidase: surE (SFB74_21550).
* dUMP => dUDP. ATP + dUMP <=> ADP + dUDP (R02098, EC 2.7.4.9). Catalysed by dTMP kinase: tmk.
* dUMP => Deoxyuridine. dUMP + H2O <=> Deoxyuridine + Orthophosphate (R02102, EC 3.1.3.5). Catalysed by 5'-nucleotidase: SFB74_06210; 5'/3'-nucleotidase: surE.
* dTMP => Thymidine. dTMP + H2O <=> Thymidine + Orthophosphate (R01569, EC 3.1.3.5). Catalysed by 5'-nucleotidase: SFB74_06210; 5'/3'-nucleotidase: surE.
* Ureidoacrylate => Aminoacrylate + Carbamate. Ureidoacrylate + H2O <=> Aminoacrylate + Carbamate (R09980, EC 3.5.1.110). Catalysed by ureidoacrylate peracid hydrolase: rutB.
* Cytosine => Uracil. Cytosine + H2O <=> Uracil + Ammonia (R00974, EC 3.5.4.1). Catalysed by cytosine/creatinine deaminase: SFB74_32105.
* CMP => Cytidine. CMP + H2O <=> Cytidine + Orthophosphate (R00511, EC 3.1.3.5). Catalysed by 5'-nucleotidase: SFB74_06210; 5'/3'-nucleotidase: surE.
* dCDP <=> dCTP. ATP + dCDP <=> ADP + dCTP (R02326, EC 2.7.4.6). Catalysed by nucleoside-diphosphate kinase: ndk.
* dCMP => Deoxycytidine. dCMP + H2O <=> Deoxycytidine + Orthophosphate (R01664, EC 3.1.3.5). Catalysed by 5'-nucleotidase: SFB74_06210; 5'/3'-nucleotidase: surE.
* 2'-Deoxy-5-hydroxymethylcytidine-5'-diphosphate => 2'-Deoxy-5-hydroxymethylcytidine-5'-triphosphate. 2'-Deoxy-5-hydroxymethylcytidine-5'-diphosphate + ATP <=> 2'-Deoxy-5-hydroxymethylcytidine-5'-triphosphate + ADP (R00139, EC 2.7.4.6). Catalysed by nucleoside-diphosphate kinase: ndk.
* dCTP => dUTP. dCTP + H2O <=> dUTP + Ammonia (R02325, EC 3.5.4.13). Catalysed by dCTP deaminase: dcd (SFB74_23625).
* 5-Methylcytosine => Thymine. 5-Methylcytosine + H2O <=> Thymine + Ammonia (R01411, EC 3.5.4.1). Catalysed by cytosine/creatinine deaminase: SFB74_32105.
* 2',3'-Cyclic UMP => 3'-UMP. 2',3'-Cyclic UMP + H2O <=> 3'-UMP (R03538, EC 3.1.4.16). Catalysed by 2',3'-cyclic-nucleotide 2'-phosphodiesterase / 3'-nucleotidase: SFB74_25610.
* 3'-UMP => Uridine. 3'-UMP + H2O <=> Uridine + Orthophosphate (R01877, EC 3.1.3.6). Catalysed by 2',3'-cyclic-nucleotide 2'-phosphodiesterase / 3'-nucleotidase: SFB74_25610; 5'/3'-nucleotidase: surE.
* 2',3'-Cyclic CMP => 3'-CMP. 2',3'-Cyclic CMP + H2O <=> 3'-CMP (R03929, EC 3.1.4.16). Catalysed by 2',3'-cyclic-nucleotide 2'-phosphodiesterase / 3'-nucleotidase: SFB74_25610.
* 3'-CMP => Cytidine. 3'-CMP + H2O <=> Cytidine + Orthophosphate (R02370, EC 3.1.3.6). Catalysed by 2',3'-cyclic-nucleotide 2'-phosphodiesterase / 3'-nucleotidase: SFB74_25610; 5'/3'-nucleotidase: surE.

Name of this pathway: Pyrimidine metabolism - Variovorax xiamenensis
KEGG pathway vaw00240
Class: Metabolism > Nucleotide metabolism

## Modules complete in this genome
* Pyrimidine deoxyribonucleotide biosynthesis, UDP => dTTP (M00938)
